Methylglyoxal Metabolism in Leeuwenhoekiella marinoflava DSM 3653
Subsystem of EMBL GEMs Leeuwenhoekiella marinoflava DSM 3653, a genome-scale metabolic model of Leeuwenhoekiella marinoflava DSM 3653. It holds 4 reactions and 5 genes.
The model file names no subsystems; reactions are grouped by the subsystem or pathway that their identifiers have in BiGG, VMH, KEGG or MetaCyc, so a group may be only a fragment of its pathway.

1. Methylglyoxal synthase (MGSA), EC 4.2.3.3
   Dihydroxyacetone phosphate -> Methylglyoxal + Phosphate  (cytosol)
   Genes: WP_073098869.1 (can also be spontaneous)

2. Aldose reductase (methylglyoxal) (ALR2), EC 1.1.1.-
   H+ + Methylglyoxal + Nicotinamide adenine dinucleotide phosphate - reduced -> Acetol + Nicotinamide adenine dinucleotide phosphate  (cytosol)
   Genes: WP_073098319.1 or WP_073100439.1

3. Lactoylglutathione lyase (LGTHL), EC 4.4.1.5
   Reduced glutathione + Methylglyoxal -> (R)-S-Lactoylglutathione  (cytosol)
   Genes: WP_073099690.1

4. Hydroxyacylglutathione hydrolase (GLYOX), EC 3.1.2.6
   H2O + (R)-S-Lactoylglutathione -> Reduced glutathione + H+ + D-Lactate  (cytosol)
   Genes: WP_073098882.1

Genes: WP_073098319.1, WP_073100439.1, WP_073098882.1, WP_073099690.1, WP_073098869.1